NAD(+) biosynthesis in Kluyvera genomosp. 2

Class: Cofactor biosynthesis. Proteins placed by automatic annotation (unreviewed entries).

Sub-pathway: iminoaspartate from L-aspartate (oxidase route)
Step 1 of 1: L-aspartate oxidase (EC 1.4.3.16). Genes: C8256_00090 (A0A2T2Y8K4)
  L-aspartate + O2 = iminosuccinate + H2O2 [RHEA:25876]

Sub-pathway: nicotinate D-ribonucleotide from nicotinate
Step 1 of 1: nicotinate phosphoribosyltransferase (EC 6.3.4.21). Genes: pncB (C8256_17055, A0A2T2XZC2)
  5-phospho-alpha-D-ribose 1-diphosphate + nicotinate + ATP + H2O = nicotinate beta-D-ribonucleotide + ADP + phosphate + diphosphate [RHEA:36163]

Sub-pathway: deamido-NAD(+) from nicotinate D-ribonucleotide
Step 1 of 1: nicotinate-nucleotide adenylyltransferase (EC 2.7.7.18). Genes: nadD (C8256_03840, A0A2T2Y6V8)
  nicotinate beta-D-ribonucleotide + ATP + H(+) = deamido-NAD(+) + diphosphate [RHEA:22860]

Sub-pathway: NAD(+) from deamido-NAD(+) (ammonia route)
Step 1 of 1: NAD(+) synthase (EC 6.3.1.5). Genes: nadE (C8256_10610, A0A2T2Y383)
  deamido-NAD(+) + NH4(+) + ATP = AMP + diphosphate + NAD(+) + H(+) [RHEA:21188]

Sub-pathway: quinolinate from iminoaspartate
Step 1 of 1: quinolinate synthase (EC 2.5.1.72). Genes: nadA (C8256_03355, A0A2T2Y6Q0)
  iminosuccinate + dihydroxyacetone phosphate = quinolinate + phosphate + 2 H2O + H(+) [RHEA:25888]

Not placed at a step:
Other members. Genes: C8256_07445 (A0A2T2Y4L5)
